EMBL GEMs Neptuniibacter marinus ATR 1 1: Pentose phosphate pathway
Organism: Neptuniibacter marinus ATR 1 1
8 reactions and 6 genes.
The model file names no subsystems; reactions are grouped by the subsystem or pathway that their identifiers have in BiGG, VMH, KEGG or MetaCyc, so a group may be only a fragment of its pathway.

- D-Glucose 6-phosphate <=> Beta D glucose 6 phosphate in the cytosol. Glucose 6 phosphate isomerase (EC 5.3.1.9), encoded by WP_067869670.1.
- Alpha-D-Ribose 5-phosphate <=> D-Ribulose 5-phosphate in the cytosol. Ribose-5-phosphate isomerase (EC 5.3.1.6), encoded by WP_067863047.1.
- D-Ribulose 5-phosphate <=> D-Xylulose 5-phosphate in the cytosol. Ribulose 5-phosphate 3-epimerase (EC 5.1.3.1), encoded by WP_067865268.1.
- Alpha-D-Ribose 5-phosphate + D-Xylulose 5-phosphate <=> Glyceraldehyde 3-phosphate + Sedoheptulose 7-phosphate in the cytosol. Transketolase (EC 2.2.1.1), encoded by WP_067866645.1.
- Glyceraldehyde 3-phosphate + Sedoheptulose 7-phosphate <=> D-Erythrose 4-phosphate + D-Fructose 6-phosphate in the cytosol. Transaldolase (EC 2.2.1.2), encoded by WP_067866793.1.
- D-Erythrose 4-phosphate + D-Xylulose 5-phosphate <=> D-Fructose 6-phosphate + Glyceraldehyde 3-phosphate in the cytosol. Transketolase (EC 2.2.1.1), encoded by WP_067866645.1.
- ATP + Sedoheptulose 7-phosphate => ADP + H+ + Sedoheptulose 1,7-bisphosphate in the cytosol. Phosphofructokinase (s7p) (EC 2.7.1.11), encoded by WP_067869260.1.
- H2O + Sedoheptulose 1,7-bisphosphate => Phosphate + Sedoheptulose 7-phosphate in the cytosol. Sedoheptulose-bisphosphatase (EC 3.1.3.37), no gene assigned.